A KEGG organism pathway
Organism: Virgibacillus sp. 6R (Prokaryotes > Bacteria > Bacilli > Virgibacillus)
Genes are placed on KEGG's reference pathway by orthology. The organism may not use every step.

Reaction sequence 1:
(1) L-Aspartate => 4-Phospho-L-aspartate. ATP + L-Aspartate <=> ADP + 4-Phospho-L-aspartate (R00480, EC 2.7.2.4). Catalysed by aspartate kinase: BKP57_00630, BKP57_06125, BKP57_20175.
(2) 4-Phospho-L-aspartate => L-Aspartate 4-semialdehyde. L-Aspartate 4-semialdehyde + Orthophosphate + NADP+ <=> 4-Phospho-L-aspartate + NADPH + H+ (R02291, EC 1.2.1.11). Catalysed by aspartate-semialdehyde dehydrogenase: BKP57_20170.
(3) L-Aspartate 4-semialdehyde <=> L-Homoserine. L-Homoserine + NAD+ <=> L-Aspartate 4-semialdehyde + NADH + H+ (R01773, EC 1.1.1.3). Catalysed by homoserine dehydrogenase: BKP57_13840. Alternatively: L-Homoserine + NADP+ <=> L-Aspartate 4-semialdehyde + NADPH + H+ (R01775, EC 1.1.1.3). Catalysed by homoserine dehydrogenase: BKP57_13840.
(4) L-Homoserine => O-Phospho-L-homoserine. ATP + L-Homoserine <=> ADP + O-Phospho-L-homoserine (R01771, EC 2.7.1.39). Catalysed by homoserine kinase: BKP57_13830.
(5) O-Phospho-L-homoserine => L-Threonine. O-Phospho-L-homoserine + H2O <=> L-Threonine + Orthophosphate (R01466, EC 4.2.3.1). Catalysed by threonine synthase: BKP57_13835.

Reaction sequence 2:
(1) L-Aspartate => 4-Phospho-L-aspartate. Reaction R00480 (BKP57_00630, BKP57_06125, BKP57_20175), as in step 1 of reaction sequence 1.
(2) 4-Phospho-L-aspartate => L-Aspartate 4-semialdehyde. Reaction R02291 (BKP57_20170), as in step 2 of reaction sequence 1.
(3) L-Aspartate 4-semialdehyde => L-2,4-Diaminobutanoate. L-Glutamate + L-Aspartate 4-semialdehyde <=> 2-Oxoglutarate + L-2,4-Diaminobutanoate (R06977, EC 2.6.1.76). Catalysed by diaminobutyrate-2-oxoglutarate transaminase: BKP57_18540.
(4) L-2,4-Diaminobutanoate => N(gamma)-Acetyldiaminobutyrate. L-2,4-Diaminobutanoate + Acetyl-CoA <=> N(gamma)-Acetyldiaminobutyrate + CoA (R06978, EC 2.3.1.178). Catalysed by L-2,4-diaminobutyric acid acetyltransferase: BKP57_18535.
(5) N(gamma)-Acetyldiaminobutyrate => Ectoine. N(gamma)-Acetyldiaminobutyrate <=> H2O + Ectoine (R06979, EC 4.2.1.108). Catalysed by L-ectoine synthase: ectC (BKP57_18545).

Reaction sequence 3:
(1) Choline => Betaine aldehyde. Choline + NAD+ <=> Betaine aldehyde + NADH + H+ (R08557, EC 1.1.1.1). Catalysed by choline dehydrogenase: BKP57_06865. Alternatively: Choline + NADP+ <=> Betaine aldehyde + NADPH + H+ (R08558, EC 1.1.1.1). Catalysed by choline dehydrogenase: BKP57_06865.
(2) Betaine aldehyde => Betaine. Betaine aldehyde + NAD+ + H2O <=> Betaine + NADH + 2 H+ (R02565, EC 1.2.1.8). Catalysed by betaine-aldehyde dehydrogenase: BKP57_06860. Alternatively: Betaine aldehyde + NADP+ + H2O <=> Betaine + NADPH + 2 H+ (R02566, EC 1.2.1.8). Catalysed by betaine-aldehyde dehydrogenase: BKP57_06860.

Reaction sequence 4:
(1) Glycine + Lipoylprotein <=> [Protein]-S8-aminomethyldihydrolipoyllysine + CO2 (R03425, EC 1.4.4.2). Catalysed by glycine cleavage system P protein (glycine dehydrogenase) subunit 1: BKP57_00785; glycine cleavage system P protein (glycine dehydrogenase) subunit 2: BKP57_00780.
(2) [Protein]-S8-aminomethyldihydrolipoyllysine + Tetrahydrofolate <=> Dihydrolipoylprotein + 5,10-Methylenetetrahydrofolate + Ammonia (R04125, EC 2.1.2.10). Catalysed by glycine cleavage system T protein (aminomethyltransferase): BKP57_00790.
(3) Dihydrolipoylprotein => Lipoylprotein. Dihydrolipoylprotein + NAD+ <=> Lipoylprotein + NADH + H+ (R03815, EC 1.8.1.4). Catalysed by dihydrolipoyl dehydrogenase: BKP57_00600, BKP57_13075, BKP57_19200.
(4) From the substrate of step 2: Glycine + Tetrahydrofolate => Ammonia + 5,10-Methylenetetrahydrofolate. Glycine + Tetrahydrofolate + NAD+ <=> 5,10-Methylenetetrahydrofolate + Ammonia + CO2 + NADH + H+ (R01221, EC 1.4.1.27). Catalysed by glycine cleavage system P protein (glycine dehydrogenase) subunit 1: BKP57_00785; glycine cleavage system P protein (glycine dehydrogenase) subunit 2: BKP57_00780; dihydrolipoyl dehydrogenase: BKP57_00600, BKP57_13075, BKP57_19200; glycine cleavage system T protein (aminomethyltransferase): BKP57_00790; glycine cleavage system H protein: BKP57_18160.

Reaction sequence 5 (genes listed for only part of it):
(1) 3-Phospho-D-glycerate <=> 3-Phosphonooxypyruvate. 3-Phospho-D-glycerate + NAD+ <=> 3-Phosphonooxypyruvate + NADH + H+ (R01513, EC 1.1.1.95). Catalysed by D-3-phosphoglycerate dehydrogenase / 2-oxoglutarate reductase: BKP57_04570, BKP57_15525.
(2) 3-Phosphonooxypyruvate <=> O-Phospho-L-serine. Reaction R04173. No gene is listed for this step.
(3) O-Phospho-L-serine => L-Serine. O-Phospho-L-serine + H2O <=> L-Serine + Orthophosphate (R00582, EC 3.1.3.3). Catalysed by phosphoserine phosphatase: BKP57_04585.

Further reactions:
* Glycine <=> L-Serine. 5,10-Methylenetetrahydrofolate + Glycine + H2O <=> Tetrahydrofolate + L-Serine (R00945, EC 2.1.2.1). Catalysed by glycine hydroxymethyltransferase: BKP57_08295.
* L-Serine => Pyruvate. L-Serine <=> Pyruvate + Ammonia (R00220, EC 4.3.1.17, 4.3.1.19). Catalysed by L-serine dehydratase: BKP57_09760, BKP57_09765, BKP57_19715, BKP57_19720; threonine dehydratase: BKP57_16735, BKP57_16910.
* Betaine => N,N-Dimethylglycine. Betaine + L-Homocysteine <=> N,N-Dimethylglycine + L-Methionine (R02821, EC 2.1.1.5). Catalysed by betaine-homocysteine S-methyltransferase: BKP57_05720.
* L-Threonine <=> Glycine. L-Threonine <=> Glycine + Acetaldehyde (R00751, EC 4.1.2.48). Catalysed by threonine aldolase: BKP57_04900.
* Glycine <=> L-2-Amino-3-oxobutanoic acid. Acetyl-CoA + Glycine <=> CoA + L-2-Amino-3-oxobutanoic acid (R00371, EC 2.3.1.29). Catalysed by glycine C-acetyltransferase: BKP57_08730.
* Glycine <=> L-Allothreonine. L-Allothreonine <=> Glycine + Acetaldehyde (R06171, EC 4.1.2.48). Catalysed by threonine aldolase: BKP57_04900.
* L-Threonine => 2-Oxobutanoate. L-Threonine <=> 2-Oxobutanoate + Ammonia (R00996, EC 4.3.1.19). Catalysed by threonine dehydratase: BKP57_16735, BKP57_16910.
* L-Serine <=> D-Serine (R00589, EC 5.1.1.10). Catalysed by amino-acid racemase: BKP57_09970.
* L-Serine => Phosphatidylserine. CDP-diacylglycerol + L-Serine <=> CMP + Phosphatidylserine (R01800, EC 2.7.8.8). Catalysed by CDP-diacylglycerol---serine O-phosphatidyltransferase: BKP57_10165.
* L-Serine => L-Tryptophan. L-Serine + Indoleglycerol phosphate <=> L-Tryptophan + D-Glyceraldehyde 3-phosphate + H2O (R02722, EC 4.2.1.20). Catalysed by tryptophan synthase alpha chain: BKP57_14260; tryptophan synthase beta chain: BKP57_14265.
* D-Glycerate => 2-Phospho-D-glycerate. D-Glycerate + ATP <=> 2-Phospho-D-glycerate + ADP (R08572, EC 2.7.1.165). Catalysed by glycerate 2-kinase: BKP57_15660.
* 2-Phospho-D-glycerate <=> 3-Phospho-D-glycerate (R01518, EC 5.4.2.12). Catalysed by 2,3-bisphosphoglycerate-independent phosphoglycerate mutase: BKP57_17905.

Other genes on the map:
* BKP57_06760: bifunctional glyoxylate/hydroxypyruvate reductase

Name of this pathway: Glycine, serine and threonine metabolism - Virgibacillus sp. 6R
KEGG pathway vig00260
Class: Metabolism > Amino acid metabolism

Modules complete in this genome:
* Ectoine biosynthesis, aspartate => ectoine (M00033)
* Threonine biosynthesis, aspartate => homoserine => threonine (M00018)
* Betaine biosynthesis, choline => betaine (M00555)
* Glycine cleavage system (M00621)
